Mycolic acid biosynthesis in Thermomonospora umbrina

Class: Lipid metabolism. Proteins placed by automatic annotation (unreviewed entries).

Member: enoyl-[acyl-carrier-protein] reductase (NADH) (EC 1.3.1.9). Genes: DFJ69_6619 (A0A3D9T2F0)
  a 2,3-saturated acyl-[ACP] + NAD(+) = a (2E)-enoyl-[ACP] + NADH + H(+) [RHEA:10240]
